# beta-Lactam resistance - Rodentibacter haemolyticus
KEGG pathway rhae01501
Organism: Rodentibacter haemolyticus (Prokaryotes > Bacteria > other Gammaproteobacteria > Rodentibacter)
The steps and any description are KEGG's general ones. This genome's genes are matched to them by orthology.
Only part of this genome's gene assignments is listed here.
Class: Human Diseases > Drug resistance: antimicrobial

[Interactions and regulation (reference wiring, genes placed by orthology)]
  beta-Lactam antibiotics inhibits IHV77_06100 [mrcA], mrdA and IHV77_09605 [ftsI].

[Genes]
  IHV77_05795: beta-hexosaminidase [K01207; EC 3.2.1.52]
  nagZ (IHV77_10230): beta-N-acetylhexosaminidase [K01207; EC 3.2.1.52]
  IHV77_09605: peptidoglycan synthase [K03587; EC 3.4.16.4]
  IHV77_06100: penicillin-binding protein 1A [K05366; EC 2.4.99.28, 3.4.16.4]
  mrdA (IHV77_08035): penicillin-binding protein 2 [K05515; EC 3.4.16.4]
